Organism: Symbiodinium natans. Proteins placed by automatic annotation (unreviewed entries).

Sub-pathway: isopentenyl diphosphate from 1-deoxy-D-xylulose 5-phosphate
Step 4 of 6: 2-C-methyl-D-erythritol 2,4-cyclodiphosphate synthase (EC 4.6.1.12). Genes: ISPF (SNAT2548_LOCUS19281, A0A812PE17)
  4-CDP-2-C-methyl-D-erythritol 2-phosphate = 2-C-methyl-D-erythritol 2,4-cyclic diphosphate + CMP [RHEA:23864]

Pathway: isopentenyl diphosphate biosynthesis via DXP pathway (isoprenoid biosynthesis) in Symbiodinium natans.
